N(7)-methylguanine-tRNA biosynthesis in Hyphococcus luteus

Class: tRNA modification. Proteins placed by automatic annotation (unreviewed entries).

Member: tRNA (guanine(46)-N(7))-methyltransferase (EC 2.1.1.33). Genes: trmB (CW354_08825, A0A2S7K7E6)
  guanosine(46) in tRNA + S-adenosyl-L-methionine = N(7)-methylguanosine(46) in tRNA + S-adenosyl-L-homocysteine [RHEA:42708]
